Organism: Ictidomys tridecemlineatus
Source: Rat Genome Database Pathway Ontology annotations
Evidence codes: ISO sequence orthology

Genes annotated directly (7):
- Bdh1 (3-hydroxybutyrate dehydrogenase 1): ISO from SMPDB; ISO PMID:15877199
- Hmgcl (3-hydroxy-3-methylglutaryl-CoA lyase): ISO from SMPDB; ISO PMID:15877199
- Oxct1 (3-oxoacid CoA-transferase 1): ISO from SMPDB; ISO PMID:15877199
- Acat1 (acetyl-CoA acetyltransferase 1): ISO from SMPDB; ISO PMID:15877199
- Acat2 (acetyl-CoA acetyltransferase 2): ISO PMID:15877199
- Hmgcs2 (3-hydroxy-3-methylglutaryl-CoA synthase 2): ISO from SMPDB
- Aacs (acetoacetyl-CoA synthetase): ISO PMID:15877199

Further genes annotated to more specific terms (1):
Hmgcs1

Pathway: ketone bodies metabolic pathway
Those metabolic reactions involved in the synthesis, utilization or degradation of ketone bodies. The chemicals acetoacetate, acetone and beta-hydroxybutyrate are collectively known as ketone bodies, although only the first two are ketones. They provide fuel for heart and skeletal muscle and for the brain during starvation. Excessive accumulation of these acidic chemicals leads to dangerous diabetic conditions known as ketoacidosis.
Identifier: PW:0000069
Parent terms: is a fatty acid metabolic pathway
Child terms with annotated genes: ketone bodies biosynthetic pathway (2)
